Organism: Brachypodium distachyon
Source: MapMan bin assignment (PLAZA 5.0)

Genes assigned to this bin (1):
- LOC100844392 (conserved oligomeric Golgi complex subunit 3)

MapMan bin: Vesicle trafficking > Golgi-ER retrograde trafficking > vesicle tethering > COG tethering complex > component COG3
Identifier: 22.2.3.1.3
Parent bin: Vesicle trafficking > Golgi-ER retrograde trafficking > vesicle tethering > COG tethering complex
